EMBL GEMs Zobellia uliginosa MAR 2009 138: Folate Metabolism
Organism: Zobellia uliginosa MAR 2009 138
14 reactions and 11 genes.
The model file names no subsystems; reactions are grouped by the subsystem or pathway that their identifiers have in BiGG, VMH, KEGG or MetaCyc, so a group may be only a fragment of its pathway.

1. Alkaline phosphatase  Dihydroneopterin, EC 3.1.3.1
   2-Amino-4-hydroxy-6-(erythro-1,2,3-trihydroxypropyl)dihydropteridine triphosphate + 3 H2O => Dihydroneopterin + 2 H+ + 3 Phosphate  (cytosol)
   Genes: WP_081889216.1

2. Glycolaldehyde dehydrogenase, EC 1.2.1.21
   Glycolaldehyde + H2O + NAD+ => Glycolate + 2 H+ + NADH  (cytosol)
   Genes: WP_038231818.1 or WP_038232580.1

3. 2-amino-4-hydroxy-6-hydroxymethyldihydropteridine diphosphokinase
   ATP + 2 Amino 4 hydroxy 6 hydroxymethyl 7 8 dihydropteridine => AMP + H+ + 2 Amino 4 hydroxy 6 hydroxymethyl 7 8 dihydropteridine diphosphate  (cytosol)
   Genes: WP_038238028.1

4. Dihydropteroate synthase, EC 2.5.1.15
   4-Aminobenzoate + 2 Amino 4 hydroxy 6 hydroxymethyl 7 8 dihydropteridine diphosphate => Dihydropteroate + Diphosphate  (cytosol)
   Genes: WP_038238628.1

5. Methylenetetrahydrofolate dehydrogenase (NADP), EC 1.5.1.5
   5,10-Methylenetetrahydrofolate + NADP+ <=> 5,10-Methenyltetrahydrofolate + NADPH  (cytosol)
   Genes: WP_038238292.1

6. Methenyltetrahydrofolate cyclohydrolase, EC 3.5.4.9
   H2O + 5,10-Methenyltetrahydrofolate <=> 10-Formyltetrahydrofolate + H+  (cytosol)
   Genes: WP_038238292.1

7. Formyltetrahydrofolate deformylase, EC 3.5.1.10
   10-Formyltetrahydrofolate + H2O => Formate + H+ + 5,6,7,8-Tetrahydrofolate  (cytosol)
   Genes: WP_081889295.1

8. Formate-tetrahydrofolate ligase, EC 6.3.4.3
   ATP + Formate + 5,6,7,8-Tetrahydrofolate => 10-Formyltetrahydrofolate + ADP + Phosphate  (cytosol)
   Genes: WP_038238292.1

9. Tetrahydrofolate aminomethyltransferase, EC 2.1.2.10
   H2O + 5,10-Methenyltetrahydrofolate => 5-Formyltetrahydrofolate + H+  (cytosol)
   Genes: WP_038239361.1

10. Aminomethyltransferase, EC 2.1.2.10
   5-Formyltetrahydrofolate + H+ => H2O + 5,10-Methenyltetrahydrofolate  (cytosol)
   Genes: WP_038236194.1

11. 5 formethyltetrahydrofolate cyclo ligase, EC 6.3.3.2
   5-Formyltetrahydrofolate + ATP => ADP + 5,10-Methenyltetrahydrofolate + Phosphate  (cytosol)
   Genes: WP_038236194.1

12. 5 10 methylenetetrahydrofolatereductase  NADPH, EC 1.5.1.20
   2 H+ + 5,10-Methylenetetrahydrofolate + NADPH => 5-Methyltetrahydrofolate + NADP+  (cytosol)
   Genes: WP_038235207.1

13. Dihydrofolate reductase
   7,8-Dihydrofolate + NADP+ <=> NADPH + Folate  (cytosol)
   Genes: WP_038235276.1

14. Folate reductase, EC 1.5.1.3
   NADPH + Folate => 7,8-Dihydrofolate + NADP+  (cytosol)
   Genes: WP_038235276.1